A KEGG organism pathway
Organism: Anguilla rostrata (American eel) (Eukaryotes > Animals > Fishes > other Teleostei)
Derived from the reference map by orthology, which does not show that the pathway is active here.

Reaction sequence 1 (genes listed for only part of it)
Step 1: L-Tryptophan => L-Formylkynurenine. L-Tryptophan + Oxygen <=> L-Formylkynurenine (R00678, EC 1.13.11.52). Catalysed by indoleamine 2,3-dioxygenase: 135239659, ido1 (135261269).
Step 2: L-Formylkynurenine => L-Kynurenine. Reaction R01959. No gene is listed for this step.
Step 3: L-Kynurenine => 3-Hydroxy-L-kynurenine. L-Kynurenine + Oxygen + NADPH + H+ <=> 3-Hydroxy-L-kynurenine + NADP+ + H2O (R01960, EC 1.14.13.9). Catalysed by kynurenine 3-monooxygenase: 135245181.
Step 4: 3-Hydroxy-L-kynurenine => 3-Hydroxyanthranilate. 3-Hydroxy-L-kynurenine + H2O <=> 3-Hydroxyanthranilate + L-Alanine (R02668, EC 3.7.1.3). Catalysed by kynureninase: kynu (135250414).
Step 5: 3-Hydroxyanthranilate => 2-Amino-3-carboxymuconate semialdehyde. 3-Hydroxyanthranilate + Oxygen <=> 2-Amino-3-carboxymuconate semialdehyde (R02665, EC 1.13.11.6). Catalysed by 3-hydroxyanthranilate 3,4-dioxygenase: haao (135245271).
Step 6: 2-Amino-3-carboxymuconate semialdehyde => 2-Aminomuconate semialdehyde. 2-Amino-3-carboxymuconate semialdehyde <=> 2-Aminomuconate semialdehyde + CO2 (R04323, EC 4.1.1.45). Catalysed by aminocarboxymuconate-semialdehyde decarboxylase: acmsd (135250441).
Step 7: 2-Aminomuconate semialdehyde => 2-Aminomuconate. 2-Aminomuconate semialdehyde + NAD+ + H2O <=> 2-Aminomuconate + H+ + NADH (R03889, EC 1.2.1.32). Catalysed by aminomuconate-semialdehyde dehydrogenase: aldh8a1 (135257650).

Reaction sequence 2 (genes listed for only part of it)
Step 1: L-Tryptophan => 5-Hydroxy-L-tryptophan. Reaction R01814. No gene is listed for this step.
Step 2: 5-Hydroxy-L-tryptophan => Serotonin. 5-Hydroxy-L-tryptophan <=> Serotonin + CO2 (R02701, EC 4.1.1.28). Catalysed by aromatic-L-amino-acid/L-tryptophan decarboxylase: ddc (135260076).
Step 3: Serotonin => N-Acetylserotonin. Acetyl-CoA + Serotonin <=> CoA + N-Acetylserotonin (R02911, EC 2.3.1.87). Catalysed by arylalkylamine N-acetyltransferase: aanat2 (135248326), aanat1 (135249054).
Step 4: N-Acetylserotonin => Melatonin. S-Adenosyl-L-methionine + N-Acetylserotonin <=> S-Adenosyl-L-homocysteine + Melatonin (R03130, EC 2.1.1.4). Catalysed by acetylserotonin O-methyltransferase: asmt (135241054).

Further reactions
  L-Tryptophan => Tryptamine. L-Tryptophan <=> Tryptamine + CO2 (R00685, EC 4.1.1.105, 4.1.1.28). Catalysed by aromatic-L-amino-acid/L-tryptophan decarboxylase: ddc.
  3-Hydroxyanthranilate => Cinnavalininate. 2 3-Hydroxyanthranilate + 4 Oxygen <=> Cinnavalininate + 2 Superoxide + 2 Hydrogen peroxide + 2 H+ (R02670, EC 1.11.1.6). Catalysed by catalase: cat (135242755).
  Indole-3-acetaldehyde => Indole-3-acetate. Indole-3-acetaldehyde + NAD+ + H2O <=> Indole-3-acetate + NADH + H+ (R02678, EC 1.2.1.3). Catalysed by aldehyde dehydrogenase (NAD+): 135235790, aldh16a1 (135243118), 135264143, aldh3a2b (135264144), 135264633; aldehyde dehydrogenase family 9 member A1: aldh9a1a.1 (135253868); aldehyde dehydrogenase family 7 member A1: aldh7a1 (135238952).
  L-Tryptophan => Indolepyruvate. L-Tryptophan + H2O + Oxygen <=> Indolepyruvate + Ammonia + Hydrogen peroxide (R00677, EC 1.4.3.2). Catalysed by L-amino-acid oxidase: il4i1 (135236956).
  L-Formylkynurenine => Formylanthranilate. L-Formylkynurenine + H2O <=> Formylanthranilate + L-Alanine (R03936, EC 3.7.1.3). Catalysed by kynureninase: kynu.
  L-Kynurenine => Anthranilate. L-Kynurenine + H2O <=> Anthranilate + L-Alanine (R00987, EC 3.7.1.3). Catalysed by kynureninase: kynu.
  L-Kynurenine => 4-(2-Aminophenyl)-2,4-dioxobutanoate. L-Kynurenine + 2-Oxoglutarate <=> 4-(2-Aminophenyl)-2,4-dioxobutanoate + L-Glutamate (R01956, EC 2.6.1.7). Catalysed by kynurenine/2-aminoadipate aminotransferase: aadat (135259363).
  3-Hydroxy-L-kynurenine => 4-(2-Amino-3-hydroxyphenyl)-2,4-dioxobutanoate. 3-Hydroxy-L-kynurenine + 2-Oxoglutarate <=> 4-(2-Amino-3-hydroxyphenyl)-2,4-dioxobutanoate + L-Glutamate (R04171, EC 2.6.1.7). Catalysed by kynurenine/2-aminoadipate aminotransferase: aadat.
  3-Hydroxykynurenamine => 4,8-Dihydroxyquinoline. 3-Hydroxykynurenamine + Oxygen <=> 4,8-Dihydroxyquinoline + Ammonia + Hydrogen peroxide (R04907, EC 1.4.3.4). Catalysed by monoamine oxidase: si:ch211-127i16.2 (135238920), 135250092, 135250549.
  2-Oxoadipate => Glutaryl-CoA. 2-Oxoadipate + CoA + NAD+ <=> Glutaryl-CoA + CO2 + NADH + H+ (R01933, EC 1.2.1.-). Catalysed by dihydrolipoyl dehydrogenase: dldh (135258982); 2-oxoglutarate dehydrogenase E2 component (dihydrolipoamide succinyltransferase): dlst (135250979), 135257085; 2-oxoadipate dehydrogenase E1 component: dhtkd1 (135258893).
  Glutaryl-CoA => Crotonoyl-CoA. Glutaryl-CoA + Electron-transferring flavoprotein <=> Crotonoyl-CoA + Reduced electron-transferring flavoprotein + CO2 (R02488, EC 1.3.8.6). Catalysed by glutaryl-CoA dehydrogenase: gcdhb (135242830), gcdha (135248954).
  Crotonoyl-CoA => (S)-3-Hydroxybutanoyl-CoA. (S)-3-Hydroxybutanoyl-CoA <=> Crotonoyl-CoA + H2O (R03026, EC 4.2.1.17). Catalysed by enoyl-CoA hydratase: echs1 (135244410); enoyl-CoA hydratase / 3-hydroxyacyl-CoA dehydrogenase / 3,2-trans-enoyl-CoA isomerase: ehhadh (135250804); enoyl-CoA hydratase / long-chain 3-hydroxyacyl-CoA dehydrogenase: hadhaa (135257778).
  (S)-3-Hydroxybutanoyl-CoA => Acetoacetyl-CoA. (S)-3-Hydroxybutanoyl-CoA + NAD+ <=> Acetoacetyl-CoA + NADH + H+ (R01975, EC 1.1.1.35). Catalysed by 3-hydroxyacyl-CoA dehydrogenase: hadh (135254746); enoyl-CoA hydratase / 3-hydroxyacyl-CoA dehydrogenase / 3,2-trans-enoyl-CoA isomerase: ehhadh.
  Acetoacetyl-CoA => Acetyl-CoA. 2 Acetyl-CoA <=> CoA + Acetoacetyl-CoA (R00238, EC 2.3.1.9). Catalysed by acetyl-CoA C-acetyltransferase: acat2 (135257667), acat1 (135262760).
  5-Hydroxy-L-tryptophan => 5-Hydroxy-N-formylkynurenine. 5-Hydroxy-L-tryptophan + Oxygen <=> 5-Hydroxy-N-formylkynurenine (R02702, EC 1.13.11.52). Catalysed by indoleamine 2,3-dioxygenase: 135239659, ido1.
  5-Hydroxykynurenine => 5-Hydroxykynurenamine. 5-Hydroxykynurenamine + CO2 <=> 5-Hydroxykynurenine (R04909, EC 4.1.1.28). Catalysed by aromatic-L-amino-acid/L-tryptophan decarboxylase: ddc.
  5-Hydroxykynurenamine => 4,6-Dihydroxyquinoline. 5-Hydroxykynurenamine + H2O + Oxygen <=> 4,6-Dihydroxyquinoline + Ammonia + Hydrogen peroxide + H2O (R04908, EC 1.4.3.4). Catalysed by monoamine oxidase: si:ch211-127i16.2, 135250092, 135250549.
  Serotonin => 5-Hydroxyindoleacetaldehyde. Serotonin + H2O + Oxygen <=> 5-Hydroxyindoleacetaldehyde + Ammonia + Hydrogen peroxide (R02908, EC 1.4.3.4). Catalysed by monoamine oxidase: si:ch211-127i16.2, 135250092, 135250549.
  5-Hydroxyindoleacetaldehyde => 5-Hydroxyindoleacetate. 5-Hydroxyindoleacetaldehyde + NAD+ + H2O <=> 5-Hydroxyindoleacetate + H+ + NADH (R04903, EC 1.2.1.3). Catalysed by aldehyde dehydrogenase (NAD+): 135235790, aldh16a1, 135264143, aldh3a2b, 135264633; aldehyde dehydrogenase family 9 member A1: aldh9a1a.1; aldehyde dehydrogenase family 7 member A1: aldh7a1.
  5-Hydroxyindoleacetate => 5-Methoxyindoleacetate. S-Adenosyl-L-methionine + 5-Hydroxyindoleacetate <=> S-Adenosyl-L-homocysteine + 5-Methoxyindoleacetate (R04905, EC 2.1.1.4). Catalysed by acetylserotonin O-methyltransferase: asmt.
  5-Hydroxyindoleacetaldehyde => 5-Hydroxyindoleacetate. 5-Hydroxyindoleacetaldehyde + Oxygen + H2O <=> 5-Hydroxyindoleacetate + Hydrogen peroxide (R04904, EC 1.2.3.1). Catalysed by aldehyde oxidase: aox6 (135250408), aox5 (135250409).
  Serotonin => Formyl-5-hydroxykynurenamine. Serotonin + Oxygen <=> Formyl-5-hydroxykynurenamine (R02909, EC 1.13.11.52). Catalysed by indoleamine 2,3-dioxygenase: 135239659, ido1.
  Melatonin => Formyl-N-acetyl-5-methoxykynurenamine. Melatonin + Oxygen <=> Formyl-N-acetyl-5-methoxykynurenamine (R03628, EC 1.13.11.52). Catalysed by indoleamine 2,3-dioxygenase: 135239659, ido1.
  Melatonin => 6-Hydroxymelatonin. Melatonin + [Reduced NADPH---hemoprotein reductase] + Oxygen <=> 6-Hydroxymelatonin + [Oxidized NADPH---hemoprotein reductase] + H2O (R03629, EC 1.14.14.1). Catalysed by cytochrome P450 family 1 subfamily B1: cyp1b1 (135244744).
  Tryptamine => Indole-3-acetaldehyde. Tryptamine + H2O + Oxygen <=> Indole-3-acetaldehyde + Ammonia + Hydrogen peroxide (R02173, EC 1.4.3.22, 1.4.3.4). Catalysed by monoamine oxidase: si:ch211-127i16.2, 135250092, 135250549; diamine oxidase: aoc1 (135252782).

The pathway described above: Tryptophan metabolism - Anguilla rostrata (American eel)
KEGG pathway arot00380
Class: Metabolism > Amino acid metabolism

Modules complete in this genome
  Melatonin biosynthesis, animals, tryptophan => serotonin => melatonin (M00037)
  Tryptophan metabolism, tryptophan => kynurenine => 2-aminomuconate (M00038)
  NAD biosynthesis, tryptophan => quinolinate => NAD (M00912)
